Organism: Paenibacillus antri. Proteins placed by automatic annotation (unreviewed entries).

Sub-pathway: (S)-allantoin from urate
Step 1 of 3: factor independent urate hydroxylase (EC 1.7.3.3). Genes: pucL (FE782_08930, A0A5R9GF32)
  urate + O2 + H2O = 5-hydroxyisourate + H2O2 [RHEA:21368]
Step 3 of 3: 2-oxo-4-hydroxy-4-carboxy-5-ureidoimidazoline decarboxylase (EC 4.1.1.97). Genes: uraD (FE782_08925, A0A5R9GAU9)
  5-hydroxy-2-oxo-4-ureido-2,5-dihydro-1H-imidazole-5-carboxylate + H(+) = (S)-allantoin + CO2 [RHEA:26301]

Pathway: urate degradation (purine metabolism) in Paenibacillus antri.
